A KEGG organism pathway
Organism: Aeromonas mytilicola subsp. aquatica (Prokaryotes > Bacteria > other Gammaproteobacteria > Aeromonas)
Genes are placed on KEGG's reference pathway by orthology. The organism may not use every step.
Only part of this genome's gene assignments is listed here.

Reaction sequence 1
Step 1: Oxaloacetate + Propanoyl-CoA <=> 2-Methylcitrate. 2-Methylcitrate + CoA <=> Propanoyl-CoA + Oxaloacetate + H2O (R00931, EC 2.3.3.5). Catalysed by 2-methylcitrate synthase: prpC (ACFWHB_08705).
Step 2: 2-Methylcitrate => 2-Methyl-trans-aconitate. 2-Methylcitrate <=> 2-Methyl-trans-aconitate + H2O (R11263, EC 4.2.1.117). Catalysed by 2-methylcitrate dehydratase (2-methyl-trans-aconitate forming): acnD (ACFWHB_08695).
Step 3: 2-Methyl-trans-aconitate <=> (Z)-But-2-ene-1,2,3-tricarboxylate (R11264, EC 5.3.3.-). Catalysed by 2-methylaconitate isomerase: prpF (ACFWHB_08690).
Step 4: (Z)-But-2-ene-1,2,3-tricarboxylate <=> (2S,3R)-3-Hydroxybutane-1,2,3-tricarboxylate. (2S,3R)-3-Hydroxybutane-1,2,3-tricarboxylate <=> (Z)-But-2-ene-1,2,3-tricarboxylate + H2O (R04425, EC 4.2.1.99). Catalysed by aconitate hydratase 2 / 2-methylisocitrate dehydratase: acnB (ACFWHB_02520).
Step 5: (2S,3R)-3-Hydroxybutane-1,2,3-tricarboxylate <=> Succinate. (2S,3R)-3-Hydroxybutane-1,2,3-tricarboxylate <=> Pyruvate + Succinate (R00409, EC 4.1.3.30). Catalysed by isocitrate/methylisocitrate lyase: aceA (ACFWHB_07485); methylisocitrate lyase: prpB (ACFWHB_08710).
Step 6: Succinate => Fumarate. Quinone + Succinate <=> Hydroquinone + Fumarate (R02164, EC 1.3.5.1). Catalysed by succinate dehydrogenase flavoprotein subunit: sdhA (ACFWHB_12525); succinate dehydrogenase membrane anchor subunit: sdhD (ACFWHB_12530); succinate dehydrogenase flavoprotein subunit: frdA (ACFWHB_15890); succinate dehydrogenase subunit D: frdD (ACFWHB_15905).
Step 7: Fumarate => (S)-Malate. (S)-Malate <=> Fumarate + H2O (R01082, EC 4.2.1.2). Catalysed by fumarate hydratase, class I: ACFWHB_09865; fumarate hydratase, class II: fumC (ACFWHB_04590).
Step 8: (S)-Malate => Oxaloacetate. (S)-Malate + NAD+ <=> Oxaloacetate + NADH + H+ (R00342, EC 1.1.1.37). Catalysed by malate dehydrogenase: mdh (ACFWHB_18405).

Further reactions
- Propenoyl-CoA <=> 3-Hydroxypropionyl-CoA. 3-Hydroxypropionyl-CoA <=> Propenoyl-CoA + H2O (R03045, EC 4.2.1.17). Catalysed by 3-hydroxyacyl-CoA dehydrogenase / enoyl-CoA hydratase / 3-hydroxybutyryl-CoA epimerase: fadJ (ACFWHB_11300); 3-hydroxyacyl-CoA dehydrogenase / enoyl-CoA hydratase / 3-hydroxybutyryl-CoA epimerase / enoyl-CoA isomerase: fadB (ACFWHB_20880).
- Propanoyl-CoA <=> Propionyladenylate. Propionyladenylate + CoA <=> AMP + Propanoyl-CoA (R00926, EC 6.2.1.1). Catalysed by acetyl-CoA synthetase: acs (ACFWHB_16500).
- Propionyladenylate <=> Propanoate. ATP + Propanoate <=> Diphosphate + Propionyladenylate (R01354, EC 6.2.1.1). Catalysed by acetyl-CoA synthetase: acs.
- Propanoyl phosphate <=> Propanoyl-CoA. Propanoyl-CoA + Orthophosphate <=> Propanoyl phosphate + CoA (R00921, EC 2.3.1.8). Catalysed by phosphate acetyltransferase: pta (ACFWHB_04065).
- 2-Oxobutanoate <=> Propanoyl-CoA. 2-Oxobutanoate + CoA <=> Propanoyl-CoA + Formate (R06987, EC 2.3.1.54). Catalysed by formate C-acetyltransferase: pflB (ACFWHB_12445).
- Thiamin diphosphate + 2-Oxobutanoate => 2-(alpha-Hydroxypropyl)thiamine diphosphate. 2-Oxobutanoate + Thiamin diphosphate <=> 2-(alpha-Hydroxypropyl)thiamine diphosphate + CO2 (R10996, EC 1.2.4.4). Catalysed by 2-oxoisovalerate dehydrogenase E1 component subunit alpha: pdhA (ACFWHB_07255); 2-oxoisovalerate dehydrogenase E1 component subunit beta: ACFWHB_07260.
- 2-(alpha-Hydroxypropyl)thiamine diphosphate + Enzyme N6-(lipoyl)lysine <=> Enzyme N6-(S-propyldihydrolipoyl)lysine + Thiamin diphosphate (R10997, EC 1.2.4.4). Catalysed by 2-oxoisovalerate dehydrogenase E1 component subunit alpha: pdhA; 2-oxoisovalerate dehydrogenase E1 component subunit beta: ACFWHB_07260.
- Enzyme N6-(dihydrolipoyl)lysine => Enzyme N6-(lipoyl)lysine. Enzyme N6-(dihydrolipoyl)lysine + NAD+ <=> Enzyme N6-(lipoyl)lysine + NADH + H+ (R07618, EC 1.8.1.4). Catalysed by dihydrolipoyl dehydrogenase: lpdA (ACFWHB_02495).
- beta-Alanine <=> 3-Oxopropanoate. beta-Alanine + 2-Oxoglutarate <=> 3-Oxopropanoate + L-Glutamate (R00908, EC 2.6.1.19). Catalysed by 4-aminobutyrate aminotransferase / (S)-3-amino-2-methylpropionate transaminase / 5-aminovalerate transaminase: gabT (ACFWHB_06115).
- Acetyl-CoA => Malonyl-CoA. ATP + Acetyl-CoA + HCO3- <=> ADP + Orthophosphate + Malonyl-CoA (R00742, EC 6.4.1.2). Catalysed by acetyl-CoA carboxylase, biotin carboxylase subunit: accC (ACFWHB_16515); acetyl-CoA carboxylase carboxyl transferase subunit beta: accD (ACFWHB_08600); acetyl-CoA carboxylase biotin carboxyl carrier protein: accB (ACFWHB_16510).
- Succinate <=> Succinyl-CoA. ATP + Succinate + CoA <=> ADP + Orthophosphate + Succinyl-CoA (R00405, EC 6.2.1.5). Catalysed by succinyl-CoA synthetase alpha subunit: sucD (ACFWHB_12500); succinyl-CoA synthetase beta subunit: sucC (ACFWHB_12505).

This pathway is Propanoate metabolism - Aeromonas mytilicola subsp. aquatica.
KEGG pathway amyq00640
Class: Metabolism > Carbohydrate metabolism

Modules complete in this genome
- Methylcitrate cycle (M00982)
